Transport, Outer Membrane Porin in Raineyella antarctica LZ 22
Subsystem of EMBL GEMs Raineyella antarctica LZ 22, a genome-scale metabolic model of Raineyella antarctica LZ 22. It holds 41 reactions and 2 genes.
The model file names no subsystems; reactions are grouped by the subsystem or pathway that their identifiers have in BiGG, VMH, KEGG or MetaCyc, so a group may be only a fragment of its pathway.

- L-alanine-D-glutamate-meso-2,6-diaminoheptanedioate [extracellular space] ⇌ L-alanine-D-glutamate-meso-2,6-diaminoheptanedioate [periplasm]. LalaDgluMdap (tripeptide) transport via diffusion (extracellular to periplasm), no gene assigned.
- L-alanine-D-glutamate-meso-2,6-diaminoheptanedioate-D-alanine [extracellular space] ⇌ L-alanine-D-glutamate-meso-2,6-diaminoheptanedioate-D-alanine [periplasm]. LalaDgluMdapDala (pentapeptide) transport via diffusion (extracellular to periplasm), no gene assigned.
- 5-Dehydro-D-gluconate [extracellular space] ⇌ 5-Dehydro-D-gluconate [periplasm]. 5-Dehydro-D-gluconate transport via diffusion (extracellular to periplasm), no gene assigned.
- L-Alanine [extracellular space] ⇌ L-Alanine [periplasm]. L-alanine transport via diffusion (extracellular to periplasm), no gene assigned.
- N-Acetyl-D-glucosamine(anhydrous)N-Acetylmuramic acid [extracellular space] ⇌ N-Acetyl-D-glucosamine(anhydrous)N-Acetylmuramic acid [periplasm]. GlcNAc-anhMurNAc transport via diffusion (extracellular to periplasm), no gene assigned.
- Arsenite [extracellular space] ⇌ Arsenite [periplasm]. Arsenite transport via diffusion (extracellular to periplasm), no gene assigned.
- Beta-Alanine [extracellular space] ⇌ Beta-Alanine [periplasm]. Beta-alanine transport via diffusion (extracellular to periplasm), no gene assigned.
- Butyrate (n-C4:0) [extracellular space] ⇌ Butyrate (n-C4:0) [periplasm]. Butyrate transport via diffusion (extracellular to periplasm), no gene assigned.
- Cadmium [extracellular space] ⇌ Cadmium [periplasm]. Cadmium (Cd+2) transport via diffusion (extracellular to periplasm), no gene assigned.
- Cys-Gly [extracellular space] ⇌ Cys-Gly [periplasm]. L-Cysteinylglycine transport via diffusion (extracellular to periplasm), no gene assigned.
- Chloride [extracellular space] ⇌ Chloride [periplasm]. Chloride (Cl-1) transport via diffusion (extracellular to periplasm), no gene assigned.
- L-Carnitine [extracellular space] ⇌ L-Carnitine [periplasm]. L-carnitine transport via diffusion (extracellular to periplasm), no gene assigned.
- D Arabinose [extracellular space] ⇌ D Arabinose [periplasm]. D-arabinose transport via diffusion (extracellular to periplasm), encoded by WP_092607044.1.
- Decanoate (n-C10:0) [extracellular space] ⇌ Decanoate (n-C10:0) [periplasm]. Decanoate transport via diffusion (extracellular to periplasm), no gene assigned.
- D-Lactate [extracellular space] ⇌ D-Lactate [periplasm]. D-lactate transport via diffusion (extracellular to periplasm), no gene assigned.
- D-Serine [extracellular space] ⇌ D-Serine [periplasm]. D-serine transport via diffusion (extracellular to periplasm), no gene assigned.
- Formamide [extracellular space] ⇌ Formamide [periplasm]. Formamide transport via diffusion extracellular to periplasm, no gene assigned.
- D-Fructuronate [extracellular space] ⇌ D-Fructuronate [periplasm]. D-fructuronate transport via diffusion (extracellular), no gene assigned.
- D-Glucose [extracellular space] ⇌ D-Glucose [periplasm]. Glucose transport via diffusion (extracellular to periplasm), no gene assigned.
- Glycine [extracellular space] ⇌ Glycine [periplasm]. Glycine transport via diffusion (extracellular to periplasm), no gene assigned.
- Reduced glutathione [extracellular space] ⇌ Reduced glutathione [periplasm]. Glutathione transport via diffusion (extracellular to periplasm), no gene assigned.
- H2O [extracellular space] ⇌ H2O [periplasm]. H2O transport via diffusion (extracellular to periplasm), spontaneous (no gene).
- Hg2+ [extracellular space] ⇌ Hg2+ [periplasm]. Mercury (Hg+2) transport via diffusion (extracellular to periplasm), no gene assigned.
- Myo-Inositol [extracellular space] ⇌ Myo-Inositol [periplasm]. Inositol transport via diffusion (extracellular to periplasm), no gene assigned.
- Lactose [extracellular space] ⇌ Lactose [periplasm]. Lactose transport via diffusion (extracellular to periplasm), no gene assigned.
- L-Lactate [extracellular space] ⇌ L-Lactate [periplasm]. L-lactate transport via diffusion (extracellular to periplasm), no gene assigned.
- Nitrous oxide [extracellular space] ⇌ Nitrous oxide [periplasm]. Nitrious oxide transport via diffusion (extracellular to periplasm), no gene assigned.
- Ammonium [extracellular space] ⇌ Ammonium [periplasm]. Ammonia transport via diffusion (extracellular to periplasm), spontaneous (no gene).
- Nickel [extracellular space] ⇌ Nickel [periplasm]. Nickel transport via diffusion (extracellular to periplasm), no gene assigned.
- Nitrate [extracellular space] ⇌ Nitrate [periplasm]. Nitrate transport via diffusion (extracellular to periplasm), no gene assigned.
- Nitric oxide [extracellular space] ⇌ Nitric oxide [periplasm]. Nitric oxide transport via diffusion (extracellular to periplasm), no gene assigned.
- Octanoate (n-C8:0) [extracellular space] ⇌ Octanoate (n-C8:0) [periplasm]. Octanoate transport via diffusion (extracellular to periplasm), no gene assigned.
- Phosphate [extracellular space] ⇌ Phosphate [periplasm]. Phosphate transport via diffusion (extracellular to periplasm), no gene assigned.
- Phenylpropanoate [extracellular space] ⇌ Phenylpropanoate [periplasm]. 3-phenylpropionate transport via diffusion (extracellular to periplasm), no gene assigned.
- L-Prolinylglycine [extracellular space] ⇌ L-Prolinylglycine [periplasm]. L-Prolinylglycine transport via diffusion (extracellular to periplasm), no gene assigned.
- D-Ribose [extracellular space] ⇌ D-Ribose [periplasm]. Ribose transport via diffusion (extracellular to periplasm), no gene assigned.
- Shikimate [extracellular space] ⇌ Shikimate [periplasm]. Shikimate transport via diffusion (extracellular to periplasm), no gene assigned.
- D-tartrate [extracellular space] ⇌ D-tartrate [periplasm]. D-tartrate transport via diffusion (extracellular to periplasm), no gene assigned.
- UMP [extracellular space] ⇌ UMP [periplasm]. UMP transport via diffusion (extracellular to periplasm), no gene assigned.
- Uracil [extracellular space] ⇌ Uracil [periplasm]. Uracil transport via diffusion (extracellular to periplasm), no gene assigned.
- Urea [extracellular space] ⇌ Urea [periplasm]. Urea transport via diffusion (extracellular to periplasm), encoded by WP_092612777.1.

Genes: WP_092607044.1, WP_092612777.1